Organism: Zea mays NC350
Source: MaizeGDB_E2P2_NC350 E2P2 pathway table (computationally predicted pathway/genome database)

Steps:
1. (+)-dihydrokaempferol + NADPH + dioxygen => (+)-taxifolin + NADP+ + H2O (EC 1.14.13.21)
   no enzyme is linked to this step in the database
2. (+)-taxifolin + dioxygen + NADPH + H+ => (+)-dihydromyricetin + NADP+ + H2O (EC 1.14.13)
   no enzyme is linked to this step in the database
3. (+)-dihydromyricetin + 2-oxoglutarate + dioxygen => myricetin + succinate + CO2 + H2O (EC 1.14.20.6)
   no enzyme is linked to this step in the database
4. S-adenosyl-L-methionine + myricetin => H+ + laricitrin + S-adenosyl-L-homocysteine (EC 2.1.1.267)
   enzyme: flavonoid 3',5'-methyltransferase, encoded by Zm00036ab204940, Zm00036ab204950
5. S-adenosyl-L-methionine + laricitrin => syringetin + S-adenosyl-L-homocysteine + H+ (EC 2.1.1.267)
   no enzyme is linked to this step in the database

Genes (2): Zm00036ab204940, Zm00036ab204950

This is the pathway syringetin biosynthesis

Identifier: PWY-5391
Pathway class: Flavonol Biosynthesis
Linked pathways: (+)-dihydrokaempferol -> flavonol biosynthesis
Evidence in the reference record: computational

Summary (from the reference record of this pathway):
General background: The 3',5'-methylated flavonol syringetin and its precursor myricetin has been found throughout the plant kingdom (e.g. [PMID 1367884] [PMID 10856635] [PMID 14690384] [PMID 15806302] but as for many other flavonoids the glycosylated derivatives occur more frequently than their aglycons. The occurrence of laricitrin, the 3'-monomethylated derivative of myricetin and direct precursor for syringetin has been verified during metabolic profiling in plants [PMID 17002441]. That demonstrates the existence of that compound (and its glucosides) on its own, indicating that laricitrin is not merely a transient intermediate of the pathway as assumed earlier. The pharmaceutical importance for human health has been demonstrated for many flavonols (for example pinobanksin biosynthesis, kaempferol glycoside biosynthesis (Arabidopsis), rutin biosynthesis). Similar reports exist with regard to myricetin and its methylated derivatives. The therapeutic potential of these compounds are considerable, as antioxidants as well as their use as anti-inflammatory, antiartherosclerotic and antithrombotic agents that have been revealed in related animal research (reviewed by [PMID 9251891]). Moreover, myricetin was found to reduce the danger of skin cancer, indicating its usefulness as an anticarcinogen [PMID 3128399]. About the pathway: The enzymatic step(s) representing the entry towards the biosynthetic route of syringetin are catalyzed by enzymes that form the intermediate dihydromyricetin. That is the first flavonol bearing three hydroxyl groups on the flavonoid B-ring. Dihydromyricetin is the branch point flavonol that is central to both the formation of syringetin and the biosynthesis of corresponding anthocyanins such as delphinidin (see anthocyanin biosynthesis (delphinidin 3-O-glucoside)) and derivatives thereof (e.g. petunidin, hirsutin, ternatin). The enzymes catalyzing the formation of dihydromyrecetin are cytochrome P450 dependent monooxygenases that either introduce two hydroxyl groups to dihydrokaempferol (flavonoid 3',5'-hydroxylases)(e.g. [PMID 10476065]) or form that compound using the successive interconnection of flavonoid 3'-hydroxylase (e.g. [PMID 10504566]) and flavonoid 3',5'-hydroxylase (e.g. [PMID 10567704]) via dihydroquercetin. The 2-oxoglutarate dependent flavonol synthase catalyzing the formation of flavonols from dihydroflavonols (EC 1.14.11.23) have been found in several plants [PMID 16556978] [PMID 12620339] [PMID 12782296] however the specific conversion of dihyromyricetin to myricetin remains to be corroborated. The final step in the pathway, the 3'- and 5'-O-methylation forming laricitrin and syringetin, respectively is carried out by a unique O-methyltransferase (CrOMT2) that catalyzes two consecutive methylation steps on the same substrate. It was demonstrated that dihydromyricetin was also a suitable substrate for this enzyme. The methylation pattern corresponds to the glycosides and anthocyanins found in Catharanthus roseus which supports the involvement of CrOMT2 in their biosynthesis [PMID 12482447].
